Peptidoglycan recycling in Candidatus Ruthia endofausta

Class: Cell wall biogenesis. Proteins placed by automatic annotation (unreviewed entries).

Member: anhydro-N-acetylmuramic acid kinase (EC 2.7.1.170). Genes: anmK (HUE58_05705, A0A6N0HQK8)
  1,6-anhydro-N-acetyl-beta-muramate + ATP + H2O = N-acetyl-D-muramate 6-phosphate + ADP + H(+) [RHEA:24952]
Other members. Genes: nagZ (HUE58_01070, A0A6N0HR70)
